A KEGG organism pathway
Organism: Dreissena polymorpha (zebra mussel) (Eukaryotes > Animals > other Protostomes > Mollusks)
Genes are placed on KEGG's reference pathway by orthology. The organism may not use every step.

[Reaction sequence 1 (genes listed for only part of it)]
1. [Protein]-L-serine + UDP-N-acetyl-D-galactosamine => Tn antigen. UDP-N-acetyl-D-galactosamine + [Protein]-L-serine <=> UDP + Tn antigen (R05907, EC 2.4.1.41). Catalysed by polypeptide N-acetylgalactosaminyltransferase: 127862989, 127863182, 127863699, 127863815, 127881219, 127881356, 127846977, 127873062, 127873063, 127854466, 127854469, 127854470, 127854819, 127854872, 127854988, 127854990, 127835318, 127835983, 127836346, 127856466, 127856926, 127857904, 127876054, 127876425, 127878499, 127840825, 127879369, 127861991.
2. Tn antigen => Thomsen-Friedenreich antigen. UDP-D-galactose + Tn antigen <=> UDP + Thomsen-Friedenreich antigen (R05908, EC 2.4.1.122). Catalysed by glycoprotein-N-acetylgalactosamine 3-beta-galactosyltransferase: 127831193, 127881389, 127845472, 127854820, 127854876, 127855949, 127855950, 127857772, 127858982, 127839237, 127841595, 127842689, 127842690.
3. Thomsen-Friedenreich antigen => (Gal)1 (GalNAc)1 (GlcNAc)1 (Ser/Thr)1. UDP-N-acetyl-D-glucosamine + Thomsen-Friedenreich antigen <=> UDP + G00025 (R05912, EC 2.4.1.102). Catalysed by beta-1,3-galactosyl-O-glycosyl-glycoprotein beta-1,6-N-acetylglucosaminyltransferase: 127881259, 127881260, 127881266, 127881267, 127881386, 127846593, 127867418, 127867419, 127867423, 127867424, 127870381, 127871414, 127853455, 127853536, 127854117, 127873624, 127857464, 127838254, 127858754, 127858755, 127858756, 127862719; N-acetylglucosaminyltransferase 3, mucin type: 127832215, 127834080.
4. From the product of step 1: Tn antigen => (GalNAc)1 (GlcNAc)1 (Ser/Thr)1. Reaction R05909. No gene is listed for this step.
5. (GalNAc)1 (GlcNAc)1 (Ser/Thr)1 => (GalNAc)1 (GlcNAc)2 (Ser/Thr)1. UDP-N-acetyl-D-glucosamine + G00028 <=> UDP + G00029 (R05915, EC 2.4.1.148). Catalysed by N-acetylglucosaminyltransferase 3, mucin type: 127832215, 127834080.
6. From the product of step 1: Tn antigen => (GalNAc)1 (GlcNAc)1 (Ser/Thr)1. UDP-N-acetyl-D-glucosamine + Tn antigen <=> UDP + G00031 (R05910, EC 2.4.1.102). Catalysed by beta-1,3-galactosyl-O-glycosyl-glycoprotein beta-1,6-N-acetylglucosaminyltransferase: 127881259, 127881260, 127881266, 127881267, 127881386, 127846593, 127867418, 127867419, 127867423, 127867424, 127870381, 127871414, 127853455, 127853536, 127854117, 127873624, 127857464, 127838254, 127858754, 127858755, 127858756, 127862719.

Name of this pathway: Mucin type O-glycan biosynthesis - Dreissena polymorpha (zebra mussel)
KEGG pathway dpol00512
Class: Metabolism > Glycan biosynthesis and metabolism
